1,4-dihydroxy-2-naphthoate biosynthesis in Marixanthomonas spongiae

Class: Quinol/quinone metabolism. Proteins placed by automatic annotation (unreviewed entries).

Sub-pathway: 1,4-dihydroxy-2-naphthoate from chorismate
Step 2 of 7: 2-succinyl-5-enolpyruvyl-6-hydroxy-3-cyclohexene-1-carboxylic-acid synthase (EC 2.2.1.9). Genes: menD (DDV96_05915, A0A2U0I3W4)
  isochorismate + 2-oxoglutarate + H(+) = 5-enolpyruvoyl-6-hydroxy-2-succinyl-cyclohex-3-ene-1-carboxylate + CO2 [RHEA:25593]
Step 6 of 7: 1,4-dihydroxy-2-naphthoyl-CoA synthase (EC 4.1.3.36). Genes: menB (DDV96_05890, A0A2U0I3W0)
  2-succinylbenzoyl-CoA + H(+) = 1,4-dihydroxy-2-naphthoyl-CoA + H2O [RHEA:26562]
